KDO(2)-lipid A biosynthesis in Thalassolituus maritimus

Class: Glycolipid biosynthesis. Proteins placed by automatic annotation (unreviewed entries).

Sub-pathway: KDO(2)-lipid A from CMP-3-deoxy-D-manno-octulosonate and lipid IV(A)
Step 3 of 4: Kdo2-lipid IVA acyltransferase (EC 2.3.1.241). Genes: lpxL (SAMN05421686_102263, A0A1N7JZR5)
  an alpha-Kdo-(2->4)-alpha-Kdo-(2->6)-lipid IVA + a fatty acyl-[ACP] = an alpha-Kdo-(2->4)-alpha-Kdo-(2->6)-(acyl)-lipid IVA + holo-[ACP] [RHEA:69396]

Not placed at a step:
Other members. Genes: acpP (SAMN05421686_103361, A0A1N7L987)
